TRNA-queuosine biosynthesis in Musicola paradisiaca Ech703

Class: tRNA modification. Proteins placed by automatic annotation (unreviewed entries).

Member: preQ1 synthase (EC 1.7.1.13). Genes: queF (Dd703_3164, C6CD57)
  7-aminomethyl-7-carbaguanine + 2 NADP(+) = 7-cyano-7-carbaguanine + 2 NADPH + 3 H(+) [RHEA:13409]
Member: tRNA-guanosine(34) preQ1 transglycosylase (EC 2.4.2.29). Genes: tgt (Dd703_2906, C6CBF3)
  7-aminomethyl-7-carbaguanine + guanosine(34) in tRNA = 7-aminomethyl-7-carbaguanosine(34) in tRNA + guanine [RHEA:24104]
Member: S-adenosylmethionine:tRNA ribosyltransferase-isomerase (EC 2.4.99.17). Genes: queA (Dd703_2907, C6CBS2)
  7-aminomethyl-7-carbaguanosine(34) in tRNA + S-adenosyl-L-methionine = epoxyqueuosine(34) in tRNA + adenine + L-methionine + 2 H(+) [RHEA:32155]
Member: epoxyqueuosine reductase (EC 1.17.99.6). Genes: queG (Dd703_0529, C6C8W9)
  epoxyqueuosine(34) in tRNA + AH2 = queuosine(34) in tRNA + A + H2O [RHEA:32159]
